Organism: Paenibacillus swuensis. Proteins placed by automatic annotation (unreviewed entries).

Sub-pathway: L-leucine from 3-methyl-2-oxobutanoate
Step 1 of 4: 2-isopropylmalate synthase (EC 2.3.3.13). Genes: leuA (SY83_08405, A0A172TH43), leuA (SY83_17215, A0A172TLE6)
  3-methyl-2-oxobutanoate + acetyl-CoA + H2O = (2S)-2-isopropylmalate + CoA + H(+) [RHEA:21524]
Step 2 of 4: 3-isopropylmalate dehydratase (EC 4.2.1.33). Genes: leuC (SY83_18280, A0A172TLH9), leuD (SY83_18275, A0A172TLY1)
  (2R,3S)-3-isopropylmalate = (2S)-2-isopropylmalate [RHEA:32287]
Step 3 of 4: 3-isopropylmalate dehydrogenase (EC 1.1.1.85). Genes: leuB (SY83_08395, A0A172TH01)
  (2R,3S)-3-isopropylmalate + NAD(+) = 4-methyl-2-oxopentanoate + CO2 + NADH [RHEA:32271]
Step 4 of 4: branched-chain-amino-acid transaminase (EC 2.6.1.42). Genes: ilvE (SY83_13945, A0A172TJF6)
  L-valine + 2-oxoglutarate = 3-methyl-2-oxobutanoate + L-glutamate [RHEA:24813]
  L-isoleucine + 2-oxoglutarate = (S)-3-methyl-2-oxopentanoate + L-glutamate [RHEA:24801]
  L-leucine + 2-oxoglutarate = 4-methyl-2-oxopentanoate + L-glutamate [RHEA:18321]

Pathway: L-leucine biosynthesis (amino-acid biosynthesis) in Paenibacillus swuensis.
